Regulon: Traes_2AL_E5A9615E2 targets (part 8 of 14)
Species: Triticum aestivum
Database: PlantRegMap

Genes with the motif in their promoter, continued:
Traes_2AS_43C2DFC44, TRAES3BF041000150CFD_g, TRAES3BF234900020CFD_g, TRAES3BF044500010CFD_g, Traes_2AL_D80CF5F64, Traes_2DS_2D259D9B8, TRAES3BF019000230CFD_g, Traes_5DS_F020FB507, Traes_4AL_9EAD22CAB, Traes_4BS_21D555E03, Traes_6BL_0043F2EE5, Traes_7DL_B5E92D587, TRAES3BF128500120CFD_g, Traes_4AL_A2A695E20, Traes_4DL_3CF0F1D10, Traes_2BL_F5AE2E5B5, Traes_2DS_64EC7E533, Traes_3AS_ECC8F7D10, Traes_2BS_E2D8C5700, Traes_4DS_D18C9802A, Traes_7BS_825B19925, Traes_4AL_178F2A0DB, Traes_1BS_2CE0B94B3, Traes_2AS_D3B877D1C, Traes_6AL_6FC0227CA,
Traes_1AL_501B5BEAE, TRAES3BF080100080CFD_g, TRAES3BF136100030CFD_g, Traes_7DL_D9AC1A61B, Traes_2DL_A1A66D0AE, TRAES3BF046400030CFD_g, Traes_2DS_1B8934289, EPlTAEG00000005958, Traes_7DL_046D74993, Traes_5BL_CDD4F0256, Traes_4DS_747D5D3CA, Traes_6BS_F7467724F, Traes_6BS_428744205, Traes_4DS_61516C831, Traes_4DL_879C8557D, TRAES3BF043700100CFD_g, Traes_2BL_55007EC0A, Traes_1AL_A3A71720B, Traes_1AL_2644AE508, Traes_5BL_16E2C48B8, Traes_4AL_3464D151A, TRAES3BF152800010CFD_g, Traes_2AL_5744581B5, Traes_4BS_E79CB87B7, Traes_6DS_5F1004AAF,
Traes_6AL_BFF9BD51D, EPlTAEG00000006289, Traes_6AS_90DEDA6E3, TRAES3BF168400330CFD_g, Traes_4AL_5BA56D723, Traes_7DL_511B224DF, Traes_2BL_F44373B20, TRAES3BF010400540CFD_g, Traes_2AS_CA08B5437, Traes_2AL_0189B6EE1, Traes_2DL_0EE6946A8, Traes_1BL_B65CA46C7, Traes_2BS_59F7C51E9, Traes_5BL_35CA32B69, Traes_5DS_057D02574, Traes_4DL_B479BC4F8, TRAES3BF060500340CFD_g, Traes_4DL_2CFCB596D, Traes_1BS_51DD23078, TRAES3BF061500200CFD_g, TRAES3BF089000160CFD_g, Traes_3AL_D26C8906B, Traes_2DL_4172B9462, Traes_6BL_C08103021, Traes_6AS_3A51F1467,
Traes_5BL_763F3FEA8, Traes_1BS_83E5142F7, Traes_2DS_CA8BBFA52, Traes_5BL_049CB21F11, Traes_6AS_A2EAE01C1, Traes_4BL_8539D8961, Traes_5BS_C1A527B70, Traes_1DS_F0AF869A0, Traes_7DL_4ABBF0B9B, Traes_7DS_D45433D9A, TRAES3BF012300010CFD_g, Traes_5DS_90CB888B8, Traes_2AL_F1E89334D, Traes_4DL_407A6806E, Traes_5DL_DB5743487, Traes_2BS_9AEBA8CA8, Traes_6AS_243D71FF5, TRAES3BF066700040CFD_g, Traes_4DL_BBA5E7BFC, Traes_6DL_6F7AB4147, Traes_2DS_45FBC1448, TRAES3BF108700060CFD_g, Traes_7BL_CC9D25E0D, Traes_2DL_C589F34EC, Traes_5BL_CE4CF2D8F,
TRAES3BF075200020CFD_g, Traes_3DL_92B13A169, TRAES3BF146000050CFD_g, Traes_4DS_049844F6D, Traes_5AS_249C78274, Traes_3B_C5EF57A9E, Traes_7AS_F69BFB93E, Traes_4BL_CDAA64740, Traes_2BL_B8C9EB3EA, Traes_7DL_694BF3DCD, Traes_4AL_2F0A772941, Traes_5BL_877AD3678, Traes_4BL_8BE3C5B6A, Traes_3DS_188EA8A68, Traes_7DS_A79725C81, Traes_1BL_348C10BF9, TRAES3BF010800080CFD_g, Traes_4DS_717A43204, Traes_2AL_C2A7FB326, Traes_4AL_0BE08D907, Traes_7AS_6E4C4FD49, Traes_5DL_8E2F3049B, Traes_5BL_6BCBA49F9, Traes_5AS_0D6F7A22A, Traes_4BS_E01B5DAC9,
Traes_2DL_3B5DC606B, Traes_3AS_5971130B5, TRAES3BF046300170CFD_g, Traes_7DL_AF11C4440, Traes_1BL_CC5F2A1BD, Traes_2BL_6D7E8D09A, Traes_7DS_A62F54C41, TRAES3BF059100010CFD_g, TRAES3BF074500060CFD_g, Traes_5DS_C4C3DA99A, Traes_3AL_AF6C467BF, Traes_5DL_B9FA8B372, Traes_6AS_32423383C, Traes_2BL_26146B0C8, Traes_5BL_BBA83B81E, TRAES3BF032700080CFD_g, Traes_7AS_6C09E619F, TRAES3BF064900030CFD_g, Traes_4BL_F42F809FF, Traes_6AS_D0963F0C4, Traes_5BL_B013EB81C, TRAES3BF110600040CFD_g, Traes_5AS_2F996234C, Traes_7DL_85376794B, TRAES3BF012100010CFD_g,
Traes_4AL_47F0C2746, Traes_1AL_F52A80CEB, Traes_2DL_C0A63C56C, Traes_4AL_7E93C2ECA, Traes_5DL_E86EA8578, Traes_2AL_83158430E, Traes_6BL_7C79272801, TRAES3BF048700110CFD_g, TRAES3BF057500010CFD_g, Traes_2DS_4A8240E31, Traes_6BL_7222B4020, Traes_1AS_CEF6F9D43, Traes_5BL_9EE20F0BB1, Traes_1DL_3DC184911, Traes_2AS_4563D0254, Traes_4BL_1E214E5C8, Traes_5DL_17CFFA454, Traes_5BL_A9C03A6D1, Traes_1AS_A4687B896, Traes_4DL_558B56820, Traes_2DL_85AFEAF70, Traes_7DS_531E8B042, TRAES3BF056900020CFD_g, Traes_1BL_16964487D, Traes_1BS_B4BFA7C0E,
Traes_2AS_5F1AB3898, Traes_7BL_4B606D794, Traes_5BL_94E56D120, Traes_6AS_8B34E3540, TRAES3BF065400020CFD_g, Traes_2AL_02BEB30C5, Traes_5AL_315935965, Traes_5DL_04016F876, Traes_4DL_F720BB476, Traes_5BS_1D2221052, TRAES3BF029700010CFD_g, TRAES3BF266400020CFD_g, TRAES3BF007100070CFD_g, Traes_6AL_57F4E85DA, Traes_7DS_8AFA43440, Traes_3B_E8842F449, Traes_7DS_B19045BD0, Traes_3B_7447D77DE, Traes_2DL_3D69D00EB, Traes_5DL_AF6DDC857, Traes_2DL_F1BE15938, Traes_2BL_20929BE3E, Traes_1AL_9945762CA, Traes_5DS_81FE061891, Traes_2BS_5E363420C,
Traes_4DL_453E3B607, Traes_6DS_066F7755D, Traes_1BS_397574C37, Traes_5DS_271D0218F, Traes_2DS_C5644B902, Traes_5DL_37FC16CC6, Traes_3B_6FBC4039B, Traes_2BL_1134DDCF1, TRAES3BF086500070CFD_g, Traes_2BS_7CEBE03A7, Traes_6DL_054A0B376, Traes_4AL_916C10D30, Traes_4DS_A5CD70F30, Traes_6DS_188F5C9A2, Traes_5BS_F36388166, TRAES3BF104400020CFD_g, Traes_1BS_7754E9C0B, Traes_2BS_860C0BE40, Traes_6AL_1798313E2, Traes_2DS_13A4AFE3A, Traes_4DS_FFB8953E7, Traes_4DS_F24DCE987, EPlTAEG00000001492, TRAES3BF002600150CFD_g, Traes_4BS_4C93C1E27,
TRAES3BF043700270CFD_g, TRAES3BF061600170CFD_g, Traes_2BL_A0BD5C860, TRAES3BF083000040CFD_g, Traes_5BL_60D5FEFA9, Traes_7DL_4F43DDCC2, Traes_4BS_5FEDA4D70, Traes_5BS_4F6BE642E, Traes_5BL_8C053ABF4, Traes_2DS_4281100B7, Traes_2BL_B1CEEAA30, Traes_2AS_DA35FD595, Traes_2BL_9CE17D6FB, Traes_5AL_32797D9BF, Traes_2BS_B1DD4D5E2, Traes_5BL_023F3390F, Traes_5DS_E0688C1DF, Traes_2AL_9D7ED43B9, TRAES3BF042900020CFD_g, Traes_5BL_379EBA2C1, Traes_2AL_D0C3751FD, Traes_5BL_DAF733D4D, Traes_4BL_5286697EE, Traes_2DS_ACD25418E, Traes_7DL_84CBDDB07,
Traes_4AS_4910E9FC01, Traes_2BL_D26B1E5DD, Traes_5BL_0A2197828, Traes_4BL_E73D35257, TRAES3BF028200010CFD_g, Traes_2DL_429FA65B4, Traes_5DL_DE5F260E1, Traes_4AL_D7615FE43, TRAES3BF173900100CFD_g, Traes_6AS_CD1841D05, Traes_5BL_6F6DB0191, Traes_7AL_48612DFF5, Traes_2AL_6884B7252, Traes_2DL_CD2908045, Traes_5DL_B623328B1, Traes_2DS_5A8D0F48E, Traes_7DL_7BE12F3A0, EPlTAEG00000009268, Traes_2DS_9B301D4F8, Traes_3AS_6AE044B67, Traes_7BL_0685FA634, Traes_1DS_C2EFEFBB9, TRAES3BF173800010CFD_g, Traes_2AS_BCEF3FFED, Traes_3AS_464001B0A,
Traes_3B_3C3617D78, Traes_5BS_2662C1633, Traes_1DS_5373F0292, Traes_2AL_C07505E42, Traes_1BS_9A34BCF53, TRAES3BF016800080CFD_g, Traes_6AL_D16774F7A, Traes_2DS_08D6F2B5C, Traes_2BL_AB5515C33, TRAES3BF058100100CFD_g, Traes_7AL_E14A72218, Traes_2AL_D00BA883E, Traes_6DS_F3F6B85C2, Traes_4BL_6FB96C6FD, Traes_2AS_2ADC2212F, Traes_6DL_18FD1D21F, TRAES3BF082800110CFD_g, Traes_2AS_F47C86B84, TRAES3BF053100180CFD_g, TRAES3BF096900180CFD_g, Traes_3B_990298FF5, Traes_2DL_479E5956B, Traes_5BL_FC4E5FB7C, Traes_1BS_417F1AF371, Traes_3AS_0887D5EC6,
Traes_2DS_E4674ECD6, Traes_7DL_D2F7ABECE, Traes_4BS_507205CE2, TRAES3BF021100080CFD_g, Traes_5DS_3D0E0BC00, Traes_4AS_187E4A74B, Traes_4DS_7868A8C2E, Traes_2BS_8E58AB42A, Traes_7DS_C6A3C10A6, Traes_4AL_7EFEEF7C9, Traes_1AL_C544E6828, Traes_5BL_7B5CEEEA7, Traes_4DS_C1039862B, EPlTAEG00000003032, Traes_4BS_E178DC73C, Traes_6AL_D9048CBB3, Traes_2AS_329CCD131, Traes_1AS_621C9CE9F, Traes_1DS_D1F453705, Traes_4AL_A8F6DFDF9, Traes_3DL_366CB19B7, Traes_4DL_64710FAF6, TRAES3BF042100190CFD_g, TRAES3BF099700040CFD_g, TRAES3BF112700010CFD_g,
TRAES3BF093600140CFD_g, Traes_4AS_B3105091C, Traes_2AL_37969DF92, Traes_2BS_9809677EC, Traes_2AL_A8DEE8564, Traes_1BL_9404620B0, Traes_1DS_47E2D90AC1, Traes_1DS_C0811BB2B, EPlTAEG00000002749, TRAES3BF087900020CFD_g, Traes_5BL_4BD0ED173, Traes_5DL_5D68B7181, Traes_2BL_716275274, Traes_7BS_D6F7C6196, Traes_2DS_4FD5EEF95, Traes_7AL_C59F5E3BD, Traes_6AL_3D8BB5A5E, Traes_1AL_7DCF094E0, Traes_6AL_A0A31AA9F, Traes_2BL_C0F91895A, TRAES3BF025100020CFD_g, Traes_4BL_59A3F8A8E, Traes_5BL_7FA000BE2, TRAES3BF094000050CFD_g, Traes_4BL_6741FD1C0,
Traes_5DL_B97546DA11, Traes_4DL_3584DA4C7, Traes_6AS_E400C68F4, Traes_6BS_DC3A58192, Traes_4DL_7A27613A1, Traes_6AS_A67A25200, Traes_7DS_B8D8503094, Traes_6DL_C6080F5A2, Traes_1DL_636878C41, Traes_7AL_7B2017846, Traes_1DL_E732B4AE4, Traes_1BL_FDF080D1A, Traes_6DS_536814F70, EPlTAEG00000003367, Traes_3B_8602F4480, Traes_1AS_94DFAE3D5, Traes_6DL_7892214C8, Traes_2BL_603A4BC00, TRAES3BF082100060CFD_g, Traes_4DL_BB649EDF9, Traes_2AL_2325B74B1, Traes_7DS_99ED89374, Traes_2AL_F5E021100, TRAES3BF003200020CFD_g, Traes_4AL_2972B9FCD,
Traes_2BS_63A1659C7, Traes_5AL_F8DEBE8E7, Traes_2BS_E84E87A7B, Traes_5BS_6449E6323, Traes_1AS_FC28E3C2D, Traes_2DL_3D4B9145A, TRAES3BF083000030CFD_g, Traes_5DL_6A497D966, Traes_1AS_C10C60219, Traes_2DS_580955DCD, Traes_2AL_8A7050D28, TRAES3BF057400050CFD_g, TRAES3BF086600030CFD_g, Traes_7BS_D5A80962B, TRAES3BF065400010CFD_TG, TRAES3BF042800030CFD_g, Traes_5BL_3882BC657, Traes_3DS_417F841C7, Traes_2DL_AADC2EA0F, Traes_4AS_AF461CAEF, TRAES3BF018400060CFD_g, Traes_2DS_4330825A6, Traes_1AL_7E05D3432, Traes_6AS_3641B9C871, Traes_4BL_1368C9146,
Traes_1DL_8A2869298, Traes_2AL_5ABA0ABE2, Traes_1BL_EAED4A376, Traes_2AL_E2A4525EF, Traes_6AS_FE857FEB8, Traes_7AL_30F5D9448, Traes_1AL_E37C3AA91, Traes_2DL_A2DE091D1, Traes_2BL_C94C7EAAF, Traes_3AS_8EA65DABE, TRAES3BF068500070CFD_g, Traes_5BS_03BBAB2C2, Traes_6DL_CD89F442D, Traes_1AS_E5BE5123B, TRAES3BF096800050CFD_g, Traes_2DS_47717E715, TRAES3BF091200140CFD_g, Traes_1BS_09C058B2F, Traes_5BL_B00DC12C0, Traes_7DL_35C4D1A4C, Traes_6AL_EF2EE0BB4, Traes_2AS_C8288745E, Traes_2DL_231E42299, Traes_2AS_E826C62BB, Traes_5AS_AB57A07C1,
Traes_4AL_4B9D56131, Traes_2BS_D45DA069F, Traes_1BS_F8792722E, Traes_5DL_E78E4D347, Traes_4BL_68E094E3F, TRAES3BF044400010CFD_g, Traes_1DS_B212BEF3B, Traes_2BL_ADC8B1888, Traes_2AL_586D38EC1, Traes_1AL_463FEC0FC, Traes_6AS_07A9CA267, Traes_6AS_75C6428051, Traes_2BL_CEF8A814F, TRAES3BF097400040CFD_g, Traes_5DS_364FCE371, Traes_2BL_EA3243A72, Traes_1BS_0DEFAACB9, Traes_4DS_D0C7E6722, TRAES3BF066200020CFD_g, Traes_4DL_1CD52C64C, Traes_1BS_A57D53868, Traes_2DL_036F2A3FC, Traes_5BL_E71D06865, Traes_2BL_A556CD32D, Traes_5AS_A977349961,
TRAES3BF103000010CFD_g, Traes_4AS_738E30DBD, Traes_7DS_1ED1DCC4C, Traes_4BS_B83384C27, TRAES3BF089300160CFD_g, TRAES3BF048700120CFD_g, TRAES3BF134700010CFD_g, Traes_5BL_1D2A919F5, Traes_6AL_6871CC97E, TRAES3BF065400050CFD_g, Traes_2BS_CAA1398DB, Traes_1DL_9DBD8DC6D, Traes_1BL_A62B4683A, Traes_2DL_E7949F508, Traes_2DS_166284A43, Traes_4BS_57F165BB1, Traes_6AS_0C1D497EA, Traes_4DL_AE5093871, TRAES3BF034200020CFD_g, Traes_2BL_9DF207AF9, Traes_4AS_749EC4A61, Traes_5BL_AF7BBC692, Traes_6AL_9A9C9D232, Traes_6AL_0B3170437, Traes_2AL_E1050558D,
Traes_5BS_6D8F1DDEC, Traes_4AL_D82814849, Traes_2AS_69795C2D0, Traes_3DL_0F9BF7CDD, Traes_2AS_0CDF65B63, TRAES3BF043500040CFD_TG, Traes_7DL_DEA8651C2, Traes_2AS_5A921E630, Traes_4AL_286F71214, TRAES3BF044200290CFD_g, Traes_1BS_3D15A98F0, Traes_2BS_59D534318, Traes_7AS_8344D4F43, Traes_5DL_2D48BD7B0, Traes_5BL_F36388166, Traes_7DL_1C864D382, Traes_2DL_A08212CB0, Traes_2AL_50688E13F, Traes_5BL_A8C4D9A81, Traes_2BL_6DD1AC104, EPlTAEG00000007230, Traes_2BL_2AA3BBC9E, Traes_2AS_ADA59BD4F, Traes_4AS_7C9340F03, TRAES3BF122000040CFD_g,
TRAES3BF274400030CFD_g, Traes_2BL_989D24A40, Traes_5BS_57A319765, Traes_1BL_B3057FFDE, Traes_1AL_EA4807F41, Traes_6AS_F9782BB9F, EPlTAEG00000004516, Traes_4AL_DEDDEE2BB, Traes_4AS_8C93F1C6E, TRAES3BF113300110CFD_g, Traes_2BL_430F2A5B0, Traes_1BL_121240F54, Traes_5BL_FC6D62A99, Traes_2AS_EC7E6EAF0, Traes_4DL_2362A8394, Traes_4BL_52E0F4F0C, Traes_1DS_FAAF8AEB3, Traes_6DS_DEF2E0AA7, TRAES3BF042500040CFD_g, Traes_7AS_2D1970A51, Traes_2BL_C4457E395, Traes_1BS_566CEE7F6, Traes_6BL_F330E7BCB, Traes_1BS_B1C349535, Traes_4BS_1D0369514,
Traes_2DL_48976AF59, Traes_6DL_13EE30C41, Traes_1DS_FA545CED7, Traes_6BL_A84AC0A28, Traes_5DL_893B796CE, Traes_3AS_8F19C9990, Traes_5DS_DAF26AAD9, TRAES3BF071300040CFD_g, Traes_5BL_CAA5F3ED4, Traes_2DL_81DE66333, Traes_2DL_65004C5E2, Traes_6DS_DB325C573, Traes_1DL_6C6E749C4, Traes_6DL_BBAC725C3, Traes_6DL_1EAC290E0, Traes_4BL_202D66FCD, TRAES3BF097000030CFD_g, Traes_5BL_E1FEF86BE, Traes_2DS_4FE23A155, TRAES3BF064200020CFD_g, Traes_5BL_F5F93898F, Traes_4BL_87A0339AD, Traes_2DS_19DDD9CFE, Traes_4BS_05FDB34F4, Traes_2AS_5A81D42F1,
Traes_6AL_C23861D1C, TRAES3BF030500070CFD_g, Traes_1AL_17F4F7A9B, Traes_2BS_88286B258, TRAES3BF116200490CFD_g, Traes_3B_E1131EA03, Traes_7BL_096916DC5, Traes_2DS_66DA423D1, Traes_6AL_7811FFF66, Traes_3B_9CC748276, Traes_2BL_1A30E0FF8, Traes_4AL_8326536F6, Traes_5DS_B794DCAD0, Traes_6AL_515A1E7B3, TRAES3BF073300150CFD_g, Traes_2AS_49F9C2E5D, Traes_5DS_EDA1C856E, Traes_7AS_1135BEC74, Traes_1AL_2A3B9F67A, Traes_5BS_4A46C40911, Traes_1BL_CAB6FC379, Traes_1AL_5A928082D, Traes_2DL_55A7632BB, Traes_4BL_96AB539DC, TRAES3BF113100040CFD_g,
Traes_6DS_EBC152F16, TRAES3BF032400040CFD_g, Traes_7AL_1D9152225, Traes_1AL_AC7E08EC1, Traes_7DL_5F1F26574, Traes_6DS_E43F14117, TRAES3BF002300100CFD_g, Traes_4AS_3E6A230A6, Traes_5DL_E275797CE, Traes_4AL_2C1777AE2, TRAES3BF279000020CFD_g, Traes_5DL_A9969D596, Traes_7AS_067BEC7B5, Traes_4AL_DECF2895B, Traes_4DS_62F0B8C32, TRAES3BF071300070CFD_g, Traes_1BS_C1187336E, Traes_6AS_BDB3A336E, TRAES3BF082500060CFD_g, Traes_7BL_3A31FC2C2, Traes_2BL_76BE4AAF8, Traes_2DL_9E6DF03A0, Traes_4DS_FCCB20EC5, Traes_4AL_59B858338, Traes_4DL_19DC0CA31,
Traes_4BS_47D724CC1, Traes_5BL_64C8EB461, Traes_6AS_674971763, Traes_6AS_2E6F75FB3, Traes_6AS_C98E22083, Traes_2BS_18158906C, Traes_4BS_6E1F2D12C, Traes_5BL_51DB820A1, Traes_2DL_DE2B3800F, Traes_4DL_1AAF724AA1, TRAES3BF276100090CFD_g, Traes_1AS_4083328301, Traes_4DL_7C06D6CD6, Traes_4AL_CC13A0D22, Traes_5BL_34FB1D39C, Traes_6AL_5B119273B, Traes_6AL_FFAA3EB58, Traes_5BL_4A02EEC1A, Traes_4AL_D204D3BCA, Traes_5DL_47262FA8C, Traes_4BL_B3A1B8342, Traes_5BL_A4B8421A7, Traes_4DS_8CB82F08D, Traes_1BL_08DBBFC1D1, TRAES3BF082800010CFD_g,
Traes_3DS_5FA3D5EF4, Traes_2AL_4E5CE0994, Traes_5BL_2D5239A51, TRAES3BF016200200CFD_g, TRAES3BF010400290CFD_g, Traes_4BS_BE77F8640, Traes_7BS_DA5EE1BE2, TRAES3BF066100090CFD_g, Traes_4AL_1BABE7DB9, Traes_7DL_7506C99BA, Traes_5DS_F866D97C8, Traes_1DS_9A23AB156, Traes_3AL_C79DC8EEC, Traes_4DS_71B447B86, Traes_7DS_1ED1F2D18, TRAES3BF117800030CFD_g, Traes_2DS_BA59D98A9, Traes_2DS_D0C6E1CEE, Traes_5DS_2D7CED319, Traes_5DS_C679D8A26, Traes_6DS_564251296, Traes_6DL_3B2EE54E4, TRAES3BF039800020CFD_g, TRAES3BF086300020CFD_g, Traes_2DL_A8E727D85,
Traes_4BS_F5C8786C6, TRAES3BF201400010CFD_g, Traes_6AS_5896DC565, Traes_7BL_25381F605, TRAES3BF048900120CFD_g, Traes_1AL_1DF69D6C6, Traes_2DL_3E29013BB, Traes_6AS_4BFE9C402, Traes_1BL_124053782, EPlTAEG00000007658, Traes_5DL_76B9DF62C, Traes_4BL_D916CAE96, Traes_1BS_417F1AF37, Traes_2BL_783108144, Traes_5DS_BB37DD47C, Traes_4AL_BE80FCB64, Traes_4BL_9169413D4, Traes_6AL_7129D6A64, Traes_5BL_79572CE25, Traes_5DL_B2F166A31, Traes_5DL_3C40CD1D4, Traes_2AL_6A407867D, Traes_2BS_765115A79, Traes_4AL_A236F632E, Traes_3AL_4EC74A033,
Traes_3AS_0945162AC, Traes_1BL_03F2E22CB, Traes_4AL_152F3794F, TRAES3BF011900010CFD_g, Traes_5BL_C872F2275, Traes_2AL_5B6D378D4, Traes_5BL_80841D5CB, TRAES3BF054300010CFD_g, Traes_6AL_92682686B, Traes_5AL_D8A1A1C5C, Traes_2AS_90DFEE2F7, Traes_1DS_6A34418EB, Traes_5DL_7902F751D, Traes_5BL_0ED13E409, Traes_4AL_060131441, Traes_6AS_C80062CDC, Traes_4AL_9D491EC88, Traes_5DL_4D17D8AD5, Traes_2AS_45F4F06FB, Traes_2DL_C0475B442, TRAES3BF089300010CFD_TG, Traes_2BS_CBB6C2F00, Traes_1DS_A53F7087B, TRAES3BF068500120CFD_g, Traes_7BS_808CC6D54,
Traes_5DL_6FDE60001, Traes_1DL_EB6F0714A, Traes_1AL_8A2F48E0A, Traes_1BL_DA32EBCDC, Traes_2AL_90DC433FE, Traes_1BL_3E65FFB6B, Traes_5DL_A55A10415, Traes_4AL_140E3F2AC, TRAES3BF050300020CFD_g, TRAES3BF058200010CFD_g, Traes_1DL_ED54F5B27, Traes_1BS_6C40DD844, Traes_4BS_4429F2B96, Traes_2BS_629FADCEC1, Traes_6AL_494D68160, Traes_4DL_0ED84805B, Traes_3B_6ECC5482A, Traes_2DS_01D518748, Traes_6DL_CC76E71CB, TRAES3BF092100040CFD_g, Traes_6AS_DC8630FF3, Traes_7BL_75AC97945, Traes_6DL_4DFE8F771, Traes_5BS_C92ACDB32, Traes_2DL_D725302B6,
Traes_2BS_91D74939B, Traes_4BL_4442166E1, Traes_5BL_078A5DC9C1, TRAES3BF044200250CFD_g, Traes_5DL_39C61EFAB, Traes_1BS_9AA318EC6, TRAES3BF083300010CFD_g, Traes_4BS_BDBF7FABE, Traes_5BL_1C36F86791, Traes_4AL_A9363794F, Traes_2BS_078D29973, TRAES3BF028500040CFD_g, Traes_1DS_8333C4583, Traes_7DL_F4F6ACCAA, Traes_4AS_36F749D7B, Traes_5BS_C088FFD8B, Traes_6BS_D07E7C577, Traes_4AL_1889A2B3E, Traes_5BL_51C858A97, Traes_4AL_CB363FBCA, Traes_1AS_EC8891094, Traes_6BL_9EF185F051, TRAES3BF082800020CFD_g, Traes_2BS_7135D68C5, Traes_4AL_CCCCAC4D0,
Traes_3AS_B4247C855, Traes_4DL_FB86582B5, Traes_5DS_2D7CED3191, Traes_4AL_0101FE8EB, Traes_5BL_3E6B0CD61, Traes_3AS_855F86851, Traes_2AL_3F5788C72, Traes_7DS_E72022CF7, Traes_2DS_DBEEEE970, Traes_1AL_0E2F234B3, TRAES3BF076800030CFD_g, Traes_6AS_7B3C53009, Traes_4DS_675275150, Traes_2DL_8D1ED2A38, TRAES3BF033800060CFD_g, Traes_2AL_46BECEDD6, TRAES3BF076900010CFD_g, TRAES3BF022500020CFD_g, TRAES3BF271000010CFD_g, TRAES3BF137900050CFD_g, Traes_2BL_22F5E46DC1, Traes_5DL_6B948A353, Traes_5BL_990E3FD07, Traes_6DL_1CB111965, TRAES3BF098800050CFD_g,
Traes_2AL_8E627FA53, Traes_2BL_6F3D21EA7, Traes_5DL_15FEB4017, Traes_3B_31F27F541, Traes_6DS_84B68884C, Traes_7DL_A24903DC8, TRAES3BF048400020CFD_g, Traes_2BS_44F785754, Traes_2BS_5497C0A63, EPlTAEG00000006166, Traes_5BL_B69065712, Traes_1DS_C1D7139D7, Traes_5DL_E18B82DC0, Traes_6AL_3E6A41F8F, Traes_2BL_C9F83BF85, Traes_5AL_C06F25761, Traes_2AL_07E23D33F, Traes_4AL_59F4BA211, TRAES3BF116200160CFD_g, Traes_2BL_4D27226C7, Traes_2AL_0AF914F40, Traes_2AL_2CF8D0BCE, Traes_5AL_09C375647, Traes_1BL_2CB2C53C1, Traes_2BS_05D4EF663,
Traes_2AS_A9F768C2B, Traes_1BS_63D619FA7, Traes_2BS_9337DCE0B, Traes_2DL_527E6E688, Traes_4BL_C62EB55A7, TRAES3BF114300100CFD_g, Traes_2AS_1E8EEBA46, Traes_6DS_FBB487C2F, TRAES3BF005200020CFD_g, Traes_4DL_B2A4047E7, TRAES3BF050800360CFD_g, Traes_3B_7751E8867, TRAES3BF032700060CFD_g, Traes_4AL_1C63E8B90, Traes_2DL_84BB99D98, Traes_5DL_51AF771E9, Traes_5BS_B41FDD6AA, Traes_7AL_1D6532CA4, Traes_5BL_66FC7FAF1, Traes_7AS_30F35F888, TRAES3BF096800130CFD_g, Traes_4DS_9F0BEB849, EPlTAEG00000002936, Traes_5DL_16E4E263A, Traes_6DS_BF460054E,
Traes_7AL_2FF386F35, Traes_1AL_B049D8AA4, Traes_4BS_C9DB42895, TRAES3BF268900020CFD_g, Traes_1AL_D0C56E4A2, Traes_2BL_1EE2E375F, TRAES3BF061500050CFD_g, TRAES3BF117200030CFD_g, Traes_2AS_3D20692B8, Traes_4DS_5B29EE3DD, Traes_4BL_FB935AD6C, TRAES3BF117100020CFD_g, Traes_7AL_1784D5698, Traes_4BL_03EF0DD06, Traes_6AS_9596E4B58, Traes_7DS_73B35E079, Traes_4DL_C84A62566, EPlTAEG00000006383, Traes_5DL_1FF6005E4, Traes_7AL_39E50A177, Traes_2DS_86FDBD81F, Traes_2AS_FD2772F5D, Traes_2BL_309B78688, Traes_5AS_8756ECB5A, Traes_1BL_4810FD75F,
Traes_4BS_7D6136FEC, Traes_7BL_0CF58CF4E, Traes_5BL_9C1504362, Traes_1DS_B73C8DE93, Traes_4DS_4A459C4D3, Traes_5DL_814295E4A, Traes_5BL_36467B9A4, Traes_2BS_D11AF9C31, Traes_5BS_F389AB55C, Traes_4DL_F838C879B, Traes_4BS_06DC8C269, Traes_4BL_7ABC19E19, TRAES3BF053800030CFD_g, Traes_7DS_1D74598FD, Traes_2DL_5ABC6639D, Traes_2DL_1983B702F, Traes_7AS_0689E792C, Traes_1AS_66A759B84, Traes_7DS_90951AFF4, Traes_1BL_65369F9A4, Traes_4AS_6B1AEFACE, Traes_3AS_AC4098AB4, Traes_2BL_3198833F4, Traes_5DS_8C81EDC02, Traes_1BL_CDB5E50C2,
Traes_4AL_44D9F5A49, Traes_4AS_6C3949109, Traes_5DL_C47F92764, Traes_5BL_648549ED3, Traes_4BS_E94608B81, Traes_4AL_CED469CC5, TRAES3BF037200010CFD_g, Traes_1BL_8C045AB78, Traes_6BL_63FB12617, Traes_2DL_9A5596BB0, TRAES3BF151900030CFD_g, Traes_5BS_D3141AE4D, TRAES3BF016800030CFD_g, Traes_7BS_E67B3797A, Traes_1AS_EADB6A2A0, Traes_7DL_84AA2A336, Traes_2BS_EB4CD637D, Traes_4BS_56252C30D, Traes_2DS_7F043C04B, Traes_2BS_762E60A0B, Traes_5AL_E68C8B154, Traes_2BS_2B8C24DB7, Traes_2AL_8EAE3317F, Traes_4DL_403BE3247, Traes_2DS_EE9E20626,
Traes_4BS_EF4F939D1, Traes_6DL_47D687957, Traes_2AS_486F63CD2, TRAES3BF038300170CFD_g, Traes_1BL_631A70243, Traes_6AS_81704FC36, TRAES3BF116200270CFD_g, Traes_6DL_0627C21E2, Traes_5BL_C956E11BB, Traes_4AL_073B58EAA, TRAES3BF031900030CFD_g, Traes_3AS_A8FB59A29, Traes_4AL_273ACCFFD, Traes_2AS_503A45FF0, TRAES3BF046100020CFD_g, TRAES3BF079100090CFD_g, Traes_2AL_B0BFE9579, Traes_3AL_BCBA141A8, TRAES3BF074800030CFD_g, TRAES3BF102200100CFD_g, Traes_4BS_B9D1E9C99, Traes_2AS_E20B03FCA, Traes_6AL_4BD0D9F29, Traes_4DL_D2423513A, Traes_2AL_6364107F2,
Traes_1AS_24BED23E7, Traes_7AL_5F518BA6A, Traes_5BS_4179BB1C5, Traes_5BL_A64EEA2EE, Traes_4AS_E9BB26C26, Traes_5AL_4F429EFA2, Traes_2BL_7CE6C21A3, Traes_5BL_3E817DD44, Traes_6AL_B0CA6D135, Traes_4DL_018609759, Traes_4DS_A70FEBAEE, Traes_2AS_F8779F643, Traes_1AS_6335D421D, Traes_2BS_757213F07, TRAES3BF075300010CFD_g, Traes_6DL_A4492DF02, Traes_4BS_6592C8BFB, Traes_4BS_8B1CC4B8C, Traes_6AL_5B8A6733E, Traes_2AL_590A9CD7A, Traes_7DL_04EE93B8F, Traes_1DL_4F703A523, Traes_6AL_C41FC1A58, Traes_1BS_1CDBB0B18, Traes_4DL_EB6D912CB,
TRAES3BF065400170CFD_g, EPlTAEG00000002085, Traes_5BL_CB1C66FC0, Traes_5DL_17A1AF8CC, TRAES3BF056400040CFD_g, Traes_2BL_A88B1101E, Traes_6BL_8BCEE45FB, Traes_6AS_E0D4EE42F, Traes_2AS_8AA970F1F1, EPlTAEG00000002015, Traes_6DL_BC09F297D, Traes_7AL_787769413, Traes_1BL_4DDADF8E8, Traes_5BL_A74690BE3, Traes_6DL_98F8D3629, Traes_2BL_64327F222, Traes_2DL_2FDA7A3FB, Traes_2AS_42E368404, Traes_1BS_BB865E27A, Traes_6DL_732D674AD, Traes_7AS_5F09CD9B3, Traes_5BL_6AE75A1FF, TRAES3BF136100050CFD_g, Traes_5BL_A6B94E89A3, Traes_5DS_61EE28B2A,
Traes_2AL_688678052, TRAES3BF152900030CFD_g, Traes_6BL_71F509AEA, Traes_6DS_2AA316581, Traes_3AS_A9D946CDB, TRAES3BF029300030CFD_g, TRAES3BF094000040CFD_g, TRAES3BF086700010CFD_g, Traes_1AL_A3177B77F, Traes_1DS_47E2D90AC, Traes_7AL_284F107A0, Traes_2AL_D014D7FD5, Traes_7AS_95E09D2FF, Traes_7DL_32EEA9748, TRAES3BF092000050CFD_g, Traes_5BL_39FD9626E, Traes_6AL_AC1DA0AE6, Traes_4AL_BB3B91394, Traes_4AS_424A4DD16, Traes_4DS_7A532CEE2, Traes_7BL_FC6669130, Traes_2AL_5B4F79969, Traes_2DS_7953B370A, Traes_6DL_136BE8DBA, Traes_2BL_DFC33FBF4,
Traes_2BL_8C3A321D9, Traes_1DS_45ECE262E, Traes_4AS_8B4BD912B, Traes_4DS_AAA25A43E, EPlTAEG00000002695, Traes_5BL_F0528FEF9, Traes_4DS_AF255CEF6, TRAES3BF113300120CFD_g, Traes_2AL_4648E752E, Traes_5BS_710D95AB5, Traes_1BL_0BF7D21D4, Traes_3AS_4E1D92817, Traes_5BL_D995CC4F4, Traes_3DL_8FB4A186E, Traes_7DL_DC93F93CD, Traes_3AS_4A308DDAA, Traes_1BL_05235EFC0, Traes_5BL_591559BB3, Traes_5AS_8E72780D9, Traes_1BS_A0B7EE323, TRAES3BF091400350CFD_g, Traes_3AS_EBD1E9828, TRAES3BF019000170CFD_g, Traes_1AS_E4E2AFB65, Traes_5DL_53C2BB8B9,
Traes_1BL_35C0B2A74, Traes_2AL_69767CCC3, Traes_7DS_8C28BEC12, TRAES3BF087200030CFD_g, Traes_4DS_DA83A5E27, Traes_1DL_6A8F0AD75, Traes_2AL_B58ED6E9C, Traes_2BL_ED0C079ED, Traes_7BS_19D02C8A4, Traes_7DL_99FD17B28, Traes_3AL_67ECA2932, TRAES3BF066400040CFD_g, Traes_1BL_5CE6A3954, TRAES3BF059400030CFD_g, Traes_5DS_87D9614EF, TRAES3BF077100010CFD_g, Traes_5BL_094637AE3, TRAES3BF074300070CFD_g, TRAES3BF091100180CFD_g, Traes_1DS_66B67E9B41, Traes_2AS_52D58DF7F, Traes_2BS_E07A2637A, Traes_1AL_45D4FF995, Traes_6AS_3D002A9AF, Traes_6AL_DA27ABCA61,
Traes_2BS_F7FBE9766, Traes_2BS_F2410FE2C, Traes_6DS_5CD55B199, TRAES3BF021900030CFD_g, TRAES3BF171300010CFD_g, TRAES3BF072400130CFD_g, TRAES3BF066000080CFD_g, Traes_2DL_F1CC5BD18, EPlTAEG00000002915, TRAES3BF050900090CFD_g, TRAES3BF114600100CFD_g, Traes_5BL_3EFCC6EB8, TRAES3BF110300100CFD_g, Traes_4BS_626302BD2, Traes_6AL_86A6201E2, EPlTAEG00000002372, Traes_3AS_48134CD44, Traes_7DL_31E9F1C50, Traes_4AL_51F69C27C, Traes_4BS_02C28E638, Traes_4BS_D2841A74E, Traes_3DS_04185602B, EPlTAEG00000002389, Traes_3AL_0F5702460, TRAES3BF278900020CFD_g,
Traes_7DL_300C570AD, Traes_3DL_EF7248649, Traes_1AS_CFF61674E, Traes_4AL_6149CD9B7, TRAES3BF010200070CFD_g, Traes_3B_B0674C413, Traes_4DS_B6D778B5C, TRAES3BF082000010CFD_g, Traes_1BS_4385A88DE, Traes_4BS_0C6E2EE72, Traes_7DS_4300927A0, Traes_3DL_744524CC5, Traes_4DL_E1D3D3195, Traes_5BL_9DD83DB7C, Traes_7BL_91C7CD5C5, Traes_2AL_2CCCF0FE5, Traes_5BL_D4C544607, Traes_6AL_AB5FBEBF0, Traes_1DL_7F44E3B8D, EPlTAEG00000008841, Traes_5AS_EEC3B4236, Traes_5DL_16B24B57C, Traes_2BS_E724F5F0C, Traes_3AL_C49AB49DA, EPlTAEG00000004063,
Traes_5BL_2D53A6625, Traes_4DS_BF39ED107, TRAES3BF001300020CFD_g, Traes_4BL_D44ACD58E, Traes_5BL_D61056EE4, Traes_6AS_C82AD356A, Traes_1BL_613359434, TRAES3BF116200150CFD_g, Traes_5AS_CD9B3AA8F, Traes_1BL_6F07564F1, TRAES3BF106000020CFD_g, Traes_7BL_43CA049F0, Traes_5BS_277280744, Traes_2AS_1683BEFD0, Traes_2DL_8EE84C9E0, TRAES3BF043600020CFD_g, Traes_5AL_D24A24C13, Traes_6DL_3E51D4306, TRAES3BF169000110CFD_g, Traes_5BL_A6B94E89A2, Traes_3AL_BAAD1325D, Traes_5AS_D45AB5EDC, TRAES3BF048900070CFD_g, Traes_2BL_6B0A17F66, Traes_4DL_8C572B927,
Traes_1BL_72EC293D2, TRAES3BF066000050CFD_g, Traes_7AS_75AD1275F, Traes_5DL_F586C8ABD, Traes_3AS_C6652998B, Traes_2BS_D4E86AAA6, Traes_4AL_E38110453, TRAES3BF076300010CFD_g, Traes_4AL_D53883B0D, TRAES3BF079100060CFD_g, TRAES3BF090200010CFD_g, TRAES3BF107900020CFD_g, Traes_2BL_B09204E54, TRAES3BF032400020CFD_g, Traes_1AL_AAE6A473E, EPlTAEG00000005900, Traes_6AS_8C0D1110B, TRAES3BF064900040CFD_g, Traes_7BS_170A2F4BB, Traes_1AL_F6A19E672, Traes_6AS_B728FCCE3, Traes_2AL_20322A2CB, Traes_1BL_FF827FAE21, Traes_6AS_962A69A8F, Traes_2AL_92B6B30FD,
Traes_2DL_09AE5E1D51, Traes_2BS_0FA5E53AD, Traes_2AL_BB532DA7A, TRAES3BF020800020CFD_g, Traes_4BS_8C6ADCEDA, Traes_3AS_C26B508C4, Traes_1AS_4DA31F550, Traes_4AL_47E925781, TRAES3BF008800030CFD_g, Traes_4BS_9DB7DC375, Traes_5AS_3CAEBA9FD, Traes_2AL_B5CA5098F, Traes_2DL_3DA0580EA, Traes_1DS_F2A3DA31D, Traes_2AS_91BD9E9FB, Traes_5AS_611DC1475, EPlTAEG00000007120, Traes_5BL_8FD3E826D, Traes_7DS_9E687F5E3, Traes_2DL_9A21D7731, TRAES3BF066100100CFD_g, Traes_1DL_772D1D7DF, Traes_6AS_74635BB63, Traes_7BL_9D56CA779, Traes_4DL_B2B89921C,
Traes_4DL_ADEB673B0, Traes_3DL_D174E1D63, Traes_4BL_D5F98BD71, Traes_6AL_25E0D628A, Traes_2BL_4351328BC, Traes_4DS_4466EB786, Traes_1BS_0EDD50331, Traes_7AS_4AB766903, Traes_7DL_7B14EECCB, TRAES3BF039300110CFD_g, Traes_6BS_0AB25036B, Traes_5DL_722FB1E5C1, TRAES3BF083000270CFD_g, Traes_5BL_F91558953, Traes_1BS_B97B72C87, Traes_5BL_8A99D83A5, Traes_5AS_586CEE852, Traes_2DL_0D933D88B, Traes_6DS_B99EF3F73, Traes_2AL_656A4FB33, Traes_7DS_A96ECFE87, Traes_6AL_7139677C8, Traes_1DL_96D6306BA, Traes_3DS_F37097BF9, Traes_1DS_847384410
